Organism: Spirodela polyrhiza
Source: MapMan bin assignment (MapMan store resource 545)

Genes assigned to this bin (1):
- spipo6g0006200

MapMan bin: Cell division > cell cycle organisation > cell cycle control > CYCLIN regulatory protein activities > regulatory protein (CYL1)
Identifier: 13.2.1.1.10
Parent bin: Cell division > cell cycle organisation > cell cycle control > CYCLIN regulatory protein activities
